One subsystem of AGORA2 Lachnospiraceae nov ERR2221389, a genome-scale metabolic model of Lachnospiraceae nov ERR2221389, version 2.01: 6 reactions and 8 genes.
Reactions are grouped by the subsystem they have in other AGORA2 strains.

1. N-acetyl-L,L-diaminopimelate deacetylase, EC 3.5.1.47
   H2O + N6-Acetyl-LL-2,6-diaminoheptanedioate <-> LL-2,6-Diaminoheptanedioate + Acetate  (cytoplasm)
   Genes: ERR2221389.contigs.RAST.CDS.2239

2. L,L-diaminopimelate aminotransferase, EC 2.6.1.83
   LL-2,6-Diaminoheptanedioate + 2-Oxoglutarate <-> L-glutamate + H2O + H+ + 2,3,4,5-Tetrahydrodipicolinate  (cytoplasm)
   Genes: ERR2221389.contigs.RAST.CDS.2129

3. diaminopimelate epimerase, EC 5.1.1.7
   LL-2,6-Diaminoheptanedioate <-> meso-2,6-Diaminoheptanedioate  (cytoplasm)
   Genes: ERR2221389.contigs.RAST.CDS.5785

4. diaminopimelate decarboxylase, EC 4.1.1.20
   meso-2,6-Diaminoheptanedioate + H+ -> CO2 + L-lysine  (cytoplasm)
   Genes: ERR2221389.contigs.RAST.CDS.4287 or ERR2221389.contigs.RAST.CDS.1010 or ERR2221389.contigs.RAST.CDS.3191

5. lysine decarboxylase, EC 4.1.1.18
   H+ + L-lysine -> 1,5-Diaminopentane + CO2  (cytoplasm)
   Genes: ERR2221389.contigs.RAST.CDS.4802 or ERR2221389.contigs.RAST.CDS.4843

6. L-2-Amino-6-oxopimelate conversion to 2,3,4,5-Tetrahydrodipicolinate (spontaneous)
   L-2-Amino-6-oxopimelate -> H2O + H+ + 2,3,4,5-Tetrahydrodipicolinate  (cytoplasm)

Genes: ERR2221389.contigs.RAST.CDS.2129, ERR2221389.contigs.RAST.CDS.2239, ERR2221389.contigs.RAST.CDS.4287, ERR2221389.contigs.RAST.CDS.1010, ERR2221389.contigs.RAST.CDS.3191, ERR2221389.contigs.RAST.CDS.5785, ERR2221389.contigs.RAST.CDS.4802, ERR2221389.contigs.RAST.CDS.4843

Subsystem: Lysine metabolism